Glycolysis in Bacteroides reticulotermitis JCM 10512

Class: Carbohydrate degradation. Proteins placed by automatic annotation (unreviewed entries).

Sub-pathway: D-glyceraldehyde 3-phosphate and glycerone phosphate from D-glucose
Step 2 of 4: glucose-6-phosphate isomerase (EC 5.3.1.9). Genes: pgi (JCM10512_4071, W4UXE7), pgi (JCM10512_4072, W4UXS0)
  alpha-D-glucose 6-phosphate = beta-D-fructose 6-phosphate [RHEA:11816]
Step 3 of 4: diphosphate--fructose-6-phosphate 1-phosphotransferase (EC 2.7.1.90). Genes: pfp (JCM10512_1195, W4UQ94)
  beta-D-fructose 6-phosphate + diphosphate = beta-D-fructose 1,6-bisphosphate + phosphate + H(+) [RHEA:13613]
Step 3 of 4: 6-phosphofructokinase (EC 2.7.1.11). Genes: pfkA (JCM10512_818, W4UPM7), pfkA (JCM10512_3387, W4UW09)
  beta-D-fructose 6-phosphate + ATP = beta-D-fructose 1,6-bisphosphate + ADP + H(+) [RHEA:16109]

Sub-pathway: D-glyceraldehyde 3-phosphate from glycerone phosphate
Step 1 of 1: triose-phosphate isomerase (EC 5.3.1.1). Genes: tpiA (JCM10512_333, W4UNP9)
  D-glyceraldehyde 3-phosphate = dihydroxyacetone phosphate [RHEA:18585]

Sub-pathway: pyruvate from D-glyceraldehyde 3-phosphate
Step 2 of 5: phosphoglycerate kinase (EC 2.7.2.3). Genes: pgk (JCM10512_1285, W4UPD4)
  (2R)-3-phosphoglycerate + ATP = (2R)-3-phospho-glyceroyl phosphate + ADP [RHEA:14801]
Step 3 of 5: phosphoglycerate mutase (2,3-diphosphoglycerate-dependent) (EC 5.4.2.11); phosphoglycerate mutase (2,3-diphosphoglycerate-independent) (EC 5.4.2.12). Genes: gpmI (JCM10512_891, W4UQ69), gpmA (JCM10512_1762, W4USK2)
  (2R)-2-phosphoglycerate = (2R)-3-phosphoglycerate [RHEA:15901]
Step 4 of 5: phosphopyruvate hydratase (EC 4.2.1.11). Genes: eno (JCM10512_3548, W4UXA9)
  (2R)-2-phosphoglycerate = phosphoenolpyruvate + H2O [RHEA:10164]
Step 5 of 5: pyruvate kinase (EC 2.7.1.40). Genes: JCM10512_2128 (W4US99)
  pyruvate + ATP = phosphoenolpyruvate + ADP + H(+) [RHEA:18157]
